Ergot alkaloid biosynthesis in Glarea lozoyensis ATCC 20868

Class: Alkaloid biosynthesis. Proteins placed by automatic annotation (unreviewed entries).

Other members. Genes: GLAREA_05927 (S3D563), GLAREA_02907 (S3DKB5), GLAREA_05481 (S3ECX0)
